Pathway: Nitrotoluene degradation - Novacetimonas hansenii
KEGG pathway kha00633
Organism: Novacetimonas hansenii (Prokaryotes > Bacteria > Alphaproteobacteria > Novacetimonas)
Genes are placed on KEGG's reference pathway by orthology. The organism may not use every step.
Class: Metabolism > Xenobiotics biodegradation and metabolism

[Reactions]
Trinitrotoluene => 4-Hydroxylamino-2,6-dinitrotoluene. Trinitrotoluene + 2 NADPH + 2 H+ <=> 4-Hydroxylamino-2,6-dinitrotoluene + 2 NADP+ + H2O (R08014, EC 1.-.-.-). Catalysed by N-ethylmaleimide reductase: IFJ82_06340, IFJ82_14180.
Trinitrotoluene => 4-Hydroxylamino-2,6-dinitrotoluene. Trinitrotoluene + 2 NADH + 2 H+ <=> 4-Hydroxylamino-2,6-dinitrotoluene + 2 NAD+ + H2O (R08017, EC 1.-.-.-). Catalysed by N-ethylmaleimide reductase: IFJ82_06340, IFJ82_14180.
Trinitrotoluene => 2-Hydroxylamino-4,6-dinitrotoluene. Trinitrotoluene + 2 NADH + 2 H+ <=> 2-Hydroxylamino-4,6-dinitrotoluene + 2 NAD+ + H2O (R08042, EC 1.-.-.-). Catalysed by N-ethylmaleimide reductase: IFJ82_06340, IFJ82_14180.
